Organism: Lotus japonicus
Source: MapMan bin assignment (MapMan store resource 543)

Genes assigned to this bin (1):
- lotjagi1g1v0017100

MapMan bin: Protein modification > phosphorylation > protein aspartate phosphatase superfamily > FCP phosphatase families > subcluster G phosphatase
Identifier: 18.4.26.1.4
Parent bin: Protein modification > phosphorylation > protein aspartate phosphatase superfamily > FCP phosphatase families
